Taurine and hypotaurine metabolism - Rosistilla oblonga
KEGG pathway rol00430
Organism: Rosistilla oblonga (Prokaryotes > Bacteria > Planctomycetota > Rosistilla)
Genes are placed on KEGG's reference pathway by orthology. The organism may not use every step.
Class: Metabolism > Metabolism of other amino acids

Phosphate acetyltransferase-acetate kinase pathway, acetyl-CoA => acetate (module M00579, complete in this genome)
Step 1: Acetyl-CoA <=> Acetyl phosphate. Acetyl-CoA + Orthophosphate <=> CoA + Acetyl phosphate (R00230, EC 2.3.1.8). Catalysed by putative phosphotransacetylase: pduL (CA51_36080).
Step 2: Acetyl phosphate <=> Acetate. ATP + Acetate <=> ADP + Acetyl phosphate (R00315, EC 2.7.2.1). Catalysed by acetate kinase: ackA (CA51_36040).

Further reactions
L-Cysteate => Taurine. L-Cysteate <=> Taurine + CO2 (R01682, EC 4.1.1.15). Catalysed by glutamate decarboxylase: gadB (CA51_02860).
Taurine => 5-L-Glutamyl-taurine. (5-L-Glutamyl)-peptide + Taurine <=> Peptide + 5-L-Glutamyl-taurine (R01687, EC 2.3.2.2). Catalysed by gamma-glutamyltranspeptidase / glutathione hydrolase: ggt (CA51_10360).
L-Alanine <=> Pyruvate. L-Alanine + NAD+ + H2O <=> Pyruvate + Ammonia + NADH + H+ (R00396, EC 1.4.1.1). Catalysed by alanine dehydrogenase: ald (CA51_27270).
3-Sulfino-L-alanine => Hypotaurine. 3-Sulfino-L-alanine <=> Hypotaurine + CO2 (R02466, EC 4.1.1.15). Catalysed by glutamate decarboxylase: gadB.

Modules complete in this genome
Phosphate acetyltransferase-acetate kinase pathway, acetyl-CoA => acetate (M00579)
